Organism: Klebsiella pneumoniae subsp. ozaenae. Proteins placed by automatic annotation (unreviewed entries).

Sub-pathway: CTP from cytidine
Step 1 of 3: uridine/cytidine kinase (EC 2.7.1.48). Genes: udk (NCTC5050_01691, A0A377ZAK3)
  cytidine + ATP = CMP + ADP + H(+) [RHEA:24674]
  uridine + ATP = UMP + ADP + H(+) [RHEA:16825]

Pathway: CTP biosynthesis via salvage pathway (pyrimidine metabolism) in Klebsiella pneumoniae subsp. ozaenae.
